A KEGG organism pathway
Organism: Klebsiella quasivariicola (Prokaryotes > Bacteria > Enterobacteria > Klebsiella)
Projected from a reference pathway through KEGG orthologs, so not all of it need apply to this organism.
Only part of this genome's gene assignments is listed here.

Genes:
  B8P98_07920: NAD-dependent DNA ligase LigA [K01972; EC 6.5.1.2]
  uvrB (B8P98_19620): excinuclease ABC subunit B [K03702]

This pathway is Nucleotide excision repair - Klebsiella quasivariicola.
KEGG pathway kqv03420
Class: Genetic Information Processing > Replication and repair
